Organism: Cyanidioschyzon merolae
Source: MapMan bin assignment (Mercator4 X4, Ensembl Plants 39)

Genes assigned to this bin (2):
- CYME_CMT157C (small GTP-binding protein of Sar1/Arf family)
- CYME_CMQ074C (small GTP-binding protein Arf1)

MapMan bin: Vesicle trafficking > Coat protein I (COPI) coatomer machinery > coat protein recruiting > ARF-GTPase
Identifier: 22.3.2.1
Parent bin: Vesicle trafficking > Coat protein I (COPI) coatomer machinery > coat protein recruiting
